Coenzyme A biosynthesis in Pseudidiomarina atlantica

Class: Cofactor biosynthesis. Proteins placed by automatic annotation (unreviewed entries).

Sub-pathway: CoA from (R)-pantothenate
Step 1 of 5: pantothenate kinase (EC 2.7.1.33). Genes: coaX (IDAT_07155, A0A094IMP7)
  (R)-pantothenate + ATP = (R)-4'-phosphopantothenate + ADP + H(+) [RHEA:16373]
Step 3 of 5: phosphopantothenoylcysteine decarboxylase (EC 4.1.1.36); phosphopantothenate--cysteine ligase (CTP) (EC 6.3.2.5). Genes: coaBC (IDAT_11815, A0A094L051)
  N-[(R)-4-phosphopantothenoyl]-L-cysteine + H(+) = (R)-4'-phosphopantetheine + CO2 [RHEA:16793]
  (R)-4'-phosphopantothenate + L-cysteine + CTP = N-[(R)-4-phosphopantothenoyl]-L-cysteine + CMP + diphosphate + H(+) [RHEA:19397]
Step 4 of 5: pantetheine-phosphate adenylyltransferase (EC 2.7.7.3). Genes: coaD (IDAT_11975, A0A094J5Y0)
  (R)-4'-phosphopantetheine + ATP + H(+) = 3'-dephospho-CoA + diphosphate [RHEA:19801]
Step 5 of 5: dephospho-CoA kinase (EC 2.7.1.24). Genes: coaE (IDAT_05110, A0A094L330)
  3'-dephospho-CoA + ATP = ADP + CoA + H(+) [RHEA:18245]
